ATP-dependent chromatin remodelers

Organism: Caenorhabditis elegans
Source: Reactome R-CEL-9932444

Inferred computationally, by protein orthology, from the curated human pathway; names of forms and residue numbers follow that pathway's proteins.

Parent pathway: Chromatin organization
Sub-pathways:
- SWI/SNF chromatin remodelers
- CHD chromatin remodelers

Evidence (PubMed): 16708073, 15040448, 11583616, 32958894, 16372014, 21358755, 12419247, 17081121, 17582821, 11242054, 22952240, 38081975, 14536084, 23911317, 11242053, 16263726, 28512350

Members (sub-pathways included) (40): Y43F4B.10, act-2, bcl-11, bcl-7, chd-3, chd-7, dcp-66, dpff-1, ham-3, hda-1, hda-2, hda-3, his-1, his-2, his-40, his-71, hmp-2, htz-1, let-418, let-526, lin-40, lin-53, mbd-2, mep-1, nhr-41, nhr-91, pbrm-1, pqn-15, rba-1, smo-1, snfc-5, swsn-1, swsn-2.2, swsn-3, swsn-4, swsn-6, swsn-9, ubc-9, wdr-5.1, ztf-16